Molybdopterin biosynthesis in Thermoleptolyngbya sichuanensis A183

Genome GCF_013177315.1 (Cyanobacteriota); 10 of 12 orthologous groups present.

- ModA, ABC-type molybdate transport system, periplasmic component (COG0725): HPC62_RS10525 (WP_225910628.1, 249 aa), HPC62_RS10540 (WP_172355473.1, 261 aa)
- ModB, ABC-type molybdate transport system, permease component (COG4149): HPC62_RS10530 (WP_172355469.1, 262 aa)
- MoaA, GTP 3',8-cyclase MoaA (COG2896; EC 4.1.99.22): HPC62_RS01325 (WP_172353413.1, 327 aa)
  GTP + AH2 + S-adenosyl-L-methionine = (8S)-3',8-cyclo-7,8-dihydroguanosine 5'-triphosphate + 5'-deoxyadenosine + L-methionine + A + H(+)
- MoaC, Molybdenum cofactor biosynthesis enzyme MoaC (COG0315; EC 4.6.1.17): HPC62_RS08325 (WP_172354770.1, 168 aa)
  (8S)-3',8-cyclo-7,8-dihydroguanosine 5'-triphosphate = cyclic pyranopterin phosphate + diphosphate
- MoaE, Molybdopterin synthase catalytic subunit MoaE (COG0314; EC 2.8.1.12): HPC62_RS22040 (WP_172359114.1, 168 aa)
  2 [molybdopterin-synthase sulfur-carrier protein]-C-terminal-Gly-aminoethanethioate + cyclic pyranopterin phosphate + H2O = molybdopterin + 2 [molybdopterin-synthase sulfur-carrier protein]-C-terminal Gly-Gly + 2 H(+)
- MoaD, Molybdopterin synthase sulfur carrier subunit MoaD (COG1977; EC 2.8.1.12): HPC62_RS14815 (WP_172356898.1, 86 aa), HPC62_RS16925 (WP_172357578.1, 91 aa)
  2 [molybdopterin-synthase sulfur-carrier protein]-C-terminal-Gly-aminoethanethioate + cyclic pyranopterin phosphate + H2O = molybdopterin + 2 [molybdopterin-synthase sulfur-carrier protein]-C-terminal Gly-Gly + 2 H(+)
- MobA, Molybdopterin-guanine dinucleotide biosynthesis protein A (COG0746; EC 2.7.7.77): HPC62_RS07695 (WP_172354560.1, 197 aa)
  Mo-molybdopterin + GTP + H(+) = Mo-molybdopterin guanine dinucleotide + diphosphate
- ThiF, Molybdopterin biosynthesis adenylyltransferase (COG0476; EC 2.7.7.80): HPC62_RS07045 (WP_172354370.1, 391 aa), HPC62_RS11600 (WP_172355814.1, 266 aa)
  [molybdopterin-synthase sulfur-carrier protein]-C-terminal Gly-Gly + ATP + H(+) = [molybdopterin-synthase sulfur-carrier protein]-C-terminal Gly-Gly-AMP + diphosphate
- MoeA, Molybdopterin Mo-transferase (COG0303; EC 2.10.1.1): HPC62_RS00830 (WP_172353333.1, 421 aa)
  adenylyl-molybdopterin + molybdate = Mo-molybdopterin + AMP + H(+)
- MoaB, Molybdopterin adenylyltransferase MoaB/MogA (COG0521; EC 2.7.7.75): HPC62_RS12485 (WP_172356119.1, 175 aa)
  molybdopterin + ATP + H(+) = adenylyl-molybdopterin + diphosphate
Not found in this genome: ModC (COG4148), MobB (COG1763)
